Glutathione metabolism in Frigoriflavimonas asaccharolytica

Class: Sulfur metabolism. Proteins placed by automatic annotation (unreviewed entries).

Member: gamma-glutamyltransferase (EC 2.3.2.2); glutathione gamma-glutamate hydrolase (EC 3.4.19.13). Genes: HNQ03_000938 (A0A8J8G5Z7)
  an N-terminal (5-L-glutamyl)-[peptide] + an alpha-amino acid = 5-L-glutamyl amino acid + an N-terminal L-alpha-aminoacyl-[peptide] [RHEA:23904]
  an S-substituted glutathione + H2O = an S-substituted L-cysteinylglycine + L-glutamate [RHEA:59468]
  glutathione + H2O = L-cysteinylglycine + L-glutamate [RHEA:28807]
